Organism: Kribbella caucasensis. Proteins placed by automatic annotation (unreviewed entries).

Member: phosphatidylglycerol--prolipoprotein diacylglyceryl transferase (EC 2.5.1.145). Genes: lgt (EV643_105269, A0A4R6KH65)
  L-cysteinyl-[prolipoprotein] + a 1,2-diacyl-sn-glycero-3-phospho-(1'-sn-glycerol) = an S-1,2-diacyl-sn-glyceryl-L-cysteinyl-[prolipoprotein] + sn-glycerol 1-phosphate + H(+) [RHEA:56712]

Pathway: lipoprotein biosynthesis (diacylglyceryl transfer) (protein modification) in Kribbella caucasensis.
